PHAs Metabolism in Oceanicola litoreus DSM 29440
Subsystem of EMBL GEMs Oceanicola litoreus DSM 29440, a genome-scale metabolic model of Oceanicola litoreus DSM 29440. It holds 24 reactions and 2 genes.
The model file names no subsystems; reactions are grouped by the subsystem or pathway that their identifiers have in BiGG, VMH, KEGG or MetaCyc, so a group may be only a fragment of its pathway.

1. 3 Hydroxyacyl ACPCoA Transacylase (3HAACOAT100)
   (R)-3-Hydroxydecanoyl-[acyl-carrier protein] + CoA <=> Acyl carrier protein + (R)-Hydroxydecanoyl-CoA  (cytosol)

2. 3 Hydroxyacyl ACPCoA Transacylase (3HAACOAT120)
   (R)-3-Hydroxydodecanoyl-[acyl-carrier protein] + CoA <=> Acyl carrier protein + (R)-3-Hydroxydodecanoyl-CoA  (cytosol)

3. 3 Hydroxyacyl ACPCoA Transacylase (3HAACOAT140)
   (R)-3-Hydroxytetradecanoyl-[acyl-carrier protein] + CoA <=> Acyl carrier protein + (R)-3-hydroxytetradecanoyl-coa  (cytosol)

4. 3 Hydroxyacyl ACPCoA Transacylase (3HAACOAT60)
   (R)-3-Hydroxyhexanoyl-[acyl-carrier protein] + CoA <=> Acyl carrier protein + (R)-Hydroxyhexanoyl-CoA  (cytosol)

5. 3 Hydroxyacyl ACPCoA Transacylase (3HAACOAT80)
   (R)-3-Hydroxyoctanoyl-[acyl-carrier protein] + CoA <=> Acyl carrier protein + (R)-Hydroxyoctanoyl-CoA  (cytosol)

6. PHAPC80
   (R)-Hydroxyoctanoyl-CoA + Medium-chain length Polyhydroxyalkanoate growing. => CoA + C8:0-Medium-chain length Polyhydroxyalkanoate.  (cytosol)
   Genes: WP_074256348.1

7. DPHAPC80
   CoA + C8:0-Medium-chain length Polyhydroxyalkanoate. => (R)-Hydroxyoctanoyl-CoA + Medium-chain length Polyhydroxyalkanoate growing.  (cytosol)

8. 3R  3 Hydroxyacyl CoANADP oxidoreductase (RHACOAR80), EC 1.1.1.36
   3-Oxooctanoyl-CoA + H+ + NADPH <=> NADP+ + (R)-Hydroxyoctanoyl-CoA  (cytosol)
   Genes: WP_074255368.1

9. PHAPC100
   (R)-Hydroxydecanoyl-CoA + Medium-chain length Polyhydroxyalkanoate growing. => CoA + C10:0-Medium-chain length Polyhydroxyalkanoate.  (cytosol)
   Genes: WP_074256348.1

10. DPHAPC100
   CoA + C10:0-Medium-chain length Polyhydroxyalkanoate. => (R)-Hydroxydecanoyl-CoA + Medium-chain length Polyhydroxyalkanoate growing.  (cytosol)

11. 3R  3 Hydroxyacyl CoANADP oxidoreductase (RHACOAR100), EC 1.1.1.36
   3-Oxodecanoyl-CoA + H+ + NADPH <=> NADP+ + (R)-Hydroxydecanoyl-CoA  (cytosol)
   Genes: WP_074255368.1

12. PHAPC120
   (R)-3-Hydroxydodecanoyl-CoA + Medium-chain length Polyhydroxyalkanoate growing. => CoA + C12:0-Medium-chain length Polyhydroxyalkanoate.  (cytosol)
   Genes: WP_074256348.1

13. DPHAPC120
   CoA + C12:0-Medium-chain length Polyhydroxyalkanoate. => (R)-3-Hydroxydodecanoyl-CoA + Medium-chain length Polyhydroxyalkanoate growing.  (cytosol)

14. R  Hydroxyacyl CoANADP oxidoreductase (RHACOAR120)
   3-Oxododecanoyl-CoA + H+ + NADPH <=> NADP+ + (R)-3-Hydroxydodecanoyl-CoA  (cytosol)
   Genes: WP_074255368.1

15. PHAPC121
   (R)-Hydroxydodecanoyl-5-en-CoA + Medium-chain length Polyhydroxyalkanoate growing. => CoA + C12:1-Medium-chain length Polyhydroxyalkanoate.  (cytosol)
   Genes: WP_074256348.1

16. DPHAPC121
   CoA + C12:1-Medium-chain length Polyhydroxyalkanoate. => (R)-Hydroxydodecanoyl-5-en-CoA + Medium-chain length Polyhydroxyalkanoate growing.  (cytosol)

17. PHAPC140
   (R)-3-hydroxytetradecanoyl-coa + Medium-chain length Polyhydroxyalkanoate growing. => CoA + C14:0-Medium-chain length Polyhydroxyalkanoate.  (cytosol)
   Genes: WP_074256348.1

18. DPHAPC140
   CoA + C14:0-Medium-chain length Polyhydroxyalkanoate. => (R)-3-hydroxytetradecanoyl-coa + Medium-chain length Polyhydroxyalkanoate growing.  (cytosol)

19. 3R  3 Hydroxyacyl CoANADP oxidoreductase (RHACOAR140), EC 1.1.1.36
   3-Oxotetradecanoyl-CoA + H+ + NADPH <=> NADP+ + (R)-3-hydroxytetradecanoyl-coa  (cytosol)
   Genes: WP_074255368.1

20. PHAPC141
   (R)-3-hydroxy-cis-myristol-7-eoyl-CoA + Medium-chain length Polyhydroxyalkanoate growing. => CoA + C14:1-Medium-chain length Polyhydroxyalkanoate.  (cytosol)
   Genes: WP_074256348.1

21. DPHAPC141
   CoA + C14:1-Medium-chain length Polyhydroxyalkanoate. => (R)-3-hydroxy-cis-myristol-7-eoyl-CoA + Medium-chain length Polyhydroxyalkanoate growing.  (cytosol)

22. PHAPC60
   (R)-Hydroxyhexanoyl-CoA + Medium-chain length Polyhydroxyalkanoate growing. => CoA + C6:0-Medium-chain length Polyhydroxyalkanoate  (cytosol)
   Genes: WP_074256348.1

23. DPHAPC60
   CoA + C6:0-Medium-chain length Polyhydroxyalkanoate => (R)-Hydroxyhexanoyl-CoA + Medium-chain length Polyhydroxyalkanoate growing.  (cytosol)

24. 3R  3 Hydroxyacyl CoANADP oxidoreductase (RHACOAR60), EC 1.1.1.36
   3-Oxohexanoyl-CoA + H+ + NADPH <=> NADP+ + (R)-Hydroxyhexanoyl-CoA  (cytosol)
   Genes: WP_074255368.1